Organism: Brassica oleracea
Source: MapMan bin assignment (PLAZA 5.0)

Mitochondrial dicarboxylate transporter (3):
BolC9t58509H, BolC2t06978H, BolC3t13587H

ATP-dependent lyase heterodimer (5):
BolC8t48910H, BolC9t53444H, BolC9t55042H, BolC7t44520H, BolC2t11802H

Cytosolic NAD-dependent malate dehydrogenase (4):
BolC9t57679H, BolC5t29041H, BolC9t55474H, BolC8t46913H

Cytosolic NADP-dependent malic enzyme (5):
BolC2t06480H, BolC6t38351H, BolC7t40583H, BolC3t13100H, BolC7t44735H

MPC pyruvate carrier complex (8):
BolC1t01604H BolC1t01605H BolC2t07008H BolC2t07013H BolC3t13613H BolC7t45680H BolC9t56209H BolC9t56214H

MapMan bin: Lipid metabolism > fatty acid biosynthesis > citrate shuttle
Identifier: 5.1.1
Parent bin: Lipid metabolism > fatty acid biosynthesis
Child terms with annotated genes: Lipid metabolism > fatty acid biosynthesis > citrate shuttle > mitochondrial dicarboxylate transporter (3); Lipid metabolism > fatty acid biosynthesis > citrate shuttle > ATP-dependent citrate lyase heterodimer (5); Lipid metabolism > fatty acid biosynthesis > citrate shuttle > cytosolic NAD-dependent malate dehydrogenase (4); Lipid metabolism > fatty acid biosynthesis > citrate shuttle > cytosolic NADP-dependent malic enzyme (5); Lipid metabolism > fatty acid biosynthesis > citrate shuttle > MPC pyruvate carrier complex (8)
